Spermidine biosynthesis in Allosphingosinicella deserti

Class: Amine and polyamine biosynthesis. Proteins placed by automatic annotation (unreviewed entries).

Sub-pathway: spermidine from putrescine
Step 1 of 1: spermidine synthase (EC 2.5.1.16). Genes: speE (C7I55_16670, A0A2P7QLV5)
  S-adenosyl 3-(methylsulfanyl)propylamine + putrescine = S-methyl-5'-thioadenosine + spermidine + H(+) [RHEA:12721]
